L-proline biosynthesis in Epilithonimonas hispanica

Class: Amino-acid biosynthesis. Proteins placed by automatic annotation (unreviewed entries).

Sub-pathway: L-proline from L-glutamate 5-semialdehyde
Step 1 of 1: pyrroline-5-carboxylate reductase (EC 1.5.1.2). Genes: proC (DRF58_00255, A0A3D9D5R6)
  L-proline + NAD(+) = (S)-1-pyrroline-5-carboxylate + NADH + 2 H(+) [RHEA:14105]
  L-proline + NADP(+) = (S)-1-pyrroline-5-carboxylate + NADPH + 2 H(+) [RHEA:14109]

Not placed at a step:
Other members. Genes: rocD (DRF58_03740, A0A3D9D234)
